Selenocysteinyl-tRNA(Sec) biosynthesis in Mariprofundus ferrooxydans PV-1

Class: Aminoacyl-tRNA biosynthesis. Proteins placed by automatic annotation (unreviewed entries).

Sub-pathway: L-seryl-tRNA(Sec) from L-serine and tRNA(Sec)
Step 1 of 1: serine--tRNA ligase (EC 6.1.1.11). Genes: serS (SPV1_01337, Q0F2K1)
  tRNA(Ser) + L-serine + ATP = L-seryl-tRNA(Ser) + AMP + diphosphate + H(+) [RHEA:12292]
  tRNA(Sec) + L-serine + ATP = L-seryl-tRNA(Sec) + AMP + diphosphate + H(+) [RHEA:42580]
